EMBL GEMs Flavobacterium terrigena DSM 17934: Mannan Metabolism
Organism: Flavobacterium terrigena DSM 17934
3 reactions and 1 gene.
The model file names no subsystems; reactions are grouped by the subsystem or pathway that their identifiers have in BiGG, VMH, KEGG or MetaCyc, so a group may be only a fragment of its pathway.

1. Mannase (MANA3)
   H2O + Mannotetraose → D-Mannose + Mannotriose (beta-1,4)  (cytosol)
   Genes: WP_091310170.1

2. Mannase (MANA2)
   H2O + Mannotriose (beta-1,4) → D-Mannose + Mannobiose (beta-1,4)  (cytosol)
   Genes: WP_091310170.1

3. Mannase (MANA1)
   H2O + Mannobiose (beta-1,4) → 2 D-Mannose  (cytosol)
   Genes: WP_091310170.1